# One carbon pool by folate - Acinetobacter tandoii
KEGG pathway atn00670
Organism: Acinetobacter tandoii (Prokaryotes > Bacteria > other Gammaproteobacteria > Acinetobacter)
Projected from a reference pathway through KEGG orthologs, so not all of it need apply to this organism.
Class: Metabolism > Metabolism of cofactors and vitamins

[C1-unit interconversion, prokaryotes (module M00140, partly present)]
1. Tetrahydrofolate <=> 5,10-Methylenetetrahydrofolate. 5,10-Methylenetetrahydrofolate + Glycine + H2O <=> Tetrahydrofolate + L-Serine (R00945, EC 2.1.2.1). Catalysed by glycine hydroxymethyltransferase: FM020_10690.
2. 5,10-Methylenetetrahydrofolate <=> 5,10-Methenyltetrahydrofolate. 5,10-Methylenetetrahydrofolate + NADP+ <=> 5,10-Methenyltetrahydrofolate + NADPH (R01220, EC 1.5.1.5). Catalysed by methylenetetrahydrofolate dehydrogenase (NADP+) / methenyltetrahydrofolate cyclohydrolase: folD (FM020_03335).
3. 5,10-Methenyltetrahydrofolate <=> 10-Formyltetrahydrofolate. 5,10-Methenyltetrahydrofolate + H2O <=> 10-Formyltetrahydrofolate + H+ (R01655, EC 3.5.4.9). Catalysed by methylenetetrahydrofolate dehydrogenase (NADP+) / methenyltetrahydrofolate cyclohydrolase: folD.
4. 10-Formyltetrahydrofolate <=> Tetrahydrofolate. Reaction R00943. No gene is listed for this step.

[Further reactions]
- 5-Methyltetrahydrofolate <=> Tetrahydrofolate. 5-Methyltetrahydrofolate + L-Homocysteine <=> Tetrahydrofolate + L-Methionine (R00946, EC 2.1.1.13). Catalysed by 5-methyltetrahydrofolate--homocysteine methyltransferase: metH (FM020_03990).
- 5,10-Methylenetetrahydrofolate <=> Dihydrofolate. dUMP + 5,10-Methylenetetrahydrofolate <=> Dihydrofolate + dTMP (R02101, EC 2.1.1.45). Catalysed by thymidylate synthase: thyA (FM020_13605).
- Dihydrofolate <=> Tetrahydrofolate. Tetrahydrofolate + NAD+ <=> Dihydrofolate + NADH + H+ (R00936, EC 1.5.1.3). Catalysed by dihydrofolate reductase: FM020_13610.
- Dihydrofolate <=> Tetrahydrofolate. Tetrahydrofolate + NADP+ <=> Dihydrofolate + NADPH + H+ (R00939, EC 1.5.1.3). Catalysed by dihydrofolate reductase: FM020_13610.
- 5,10-Methylenetetrahydrofolate => 5-Methyltetrahydrofolate. 5-Methyltetrahydrofolate + NAD+ <=> 5,10-Methylenetetrahydrofolate + NADH + H+ (R07168, EC 1.5.1.54). Catalysed by methylenetetrahydrofolate reductase (NADH): metF (FM020_04490), FM020_07490.
- Folinic acid => 5,10-Methenyltetrahydrofolate. ATP + Folinic acid + H+ <=> ADP + Orthophosphate + 5,10-Methenyltetrahydrofolate (R02301, EC 6.3.3.2). Catalysed by 5-formyltetrahydrofolate cyclo-ligase: FM020_11435.
- 5,10-Methenyltetrahydrofolate => Tetrahydrofolate. 5'-Phosphoribosylglycinamide + 5,10-Methenyltetrahydrofolate + H2O <=> 5'-Phosphoribosyl-N-formylglycinamide + Tetrahydrofolate (R04326, EC 2.1.2.2). Catalysed by phosphoribosylglycinamide formyltransferase 1: FM020_11075.
- 10-Formyltetrahydrofolate => Tetrahydrofolate. 10-Formyltetrahydrofolate + H2O <=> Formate + Tetrahydrofolate (R00944, EC 3.5.1.10). Catalysed by formyltetrahydrofolate deformylase: purU (FM020_13645).
- 10-Formyltetrahydrofolate => Tetrahydrofolate. L-Methionyl-tRNA + 10-Formyltetrahydrofolate <=> Tetrahydrofolate + N-Formylmethionyl-tRNA (R03940, EC 2.1.2.9). Catalysed by methionyl-tRNA formyltransferase: FM020_15805.
- 10-Formyltetrahydrofolate <=> Tetrahydrofolate. 10-Formyltetrahydrofolate + 5'-Phosphoribosylglycinamide <=> Tetrahydrofolate + 5'-Phosphoribosyl-N-formylglycinamide (R04325, EC 2.1.2.2). Catalysed by phosphoribosylglycinamide formyltransferase 1: FM020_11075.
- 10-Formyltetrahydrofolate <=> Tetrahydrofolate. 10-Formyltetrahydrofolate + 1-(5'-Phosphoribosyl)-5-amino-4-imidazolecarboxamide <=> Tetrahydrofolate + 1-(5'-Phosphoribosyl)-5-formamido-4-imidazolecarboxamide (R04560, EC 2.1.2.3). Catalysed by phosphoribosylaminoimidazolecarboxamide formyltransferase / IMP cyclohydrolase: purH (FM020_09905).
- Folate => Tetrahydrofolate. Tetrahydrofolate + 2 NAD+ <=> Folate + 2 NADH + 2 H+ (R00937, EC 1.5.1.3). Catalysed by dihydrofolate reductase: FM020_13610.
- Folate => Tetrahydrofolate. Tetrahydrofolate + 2 NADP+ <=> Folate + 2 NADPH + 2 H+ (R00940, EC 1.5.1.3). Catalysed by dihydrofolate reductase: FM020_13610.
- Folate <=> Dihydrofolate. Dihydrofolate + NAD+ <=> Folate + NADH + H+ (R02235, EC 1.5.1.3). Catalysed by dihydrofolate reductase: FM020_13610.
- Folate <=> Dihydrofolate. Dihydrofolate + NADP+ <=> Folate + NADPH + H+ (R02236, EC 1.5.1.3). Catalysed by dihydrofolate reductase: FM020_13610.

[Modules complete in this genome]
- Tetrahydrofolate biosynthesis, GTP => THF (M00126)
- Betaine biosynthesis, choline => betaine (M00555)
